Organism: Sus scrofa

Receptors in cell-cell communication lists:
1. CMKLR2: listed by ConnectomeDB2025; inferred from the human pair; PMID 29799787
2. GPR160: listed by ConnectomeDB2025; inferred from the human pair; PMID 29799787
3. NRXN1: listed by ConnectomeDB2025; inferred from the human pair; PMID 32706374

Ligand: TAFA1